Organism: Homo sapiens

Predicted complexes listed under this subunit:
ZNF16, ZNF184, [this subunit] [hu.MAP3]
OR8B8, ISG20L2, [this subunit] [hu.MAP3]
ZNF16, ZNF184, GZF1, [this subunit] [hu.MAP3]

Subunit: PPAN